Redox homeostasis > ascorbate-based redox regulation > ascorbate metabolism > L-galactose biosynthesis pathway > GDP-D-mannose-epimerase (GME)
Digitaria exilis, MapMan bin assignment (PLAZA 5.0)

Identifier: 10.5.6.1.4
Parent bin: Redox homeostasis > ascorbate-based redox regulation > ascorbate metabolism > L-galactose biosynthesis pathway

Genes assigned to this bin (2):
- Dexi6A01G0004160
- Dexi6B01G0003860
